Path2Models BMID000000141392: Sulfur metabolism
Organism: Trichoplax adhaerens
8 reactions and 5 genes.
The model assigns no subsystems; reactions are grouped by the KEGG pathway of their KEGG reaction, so a group may be only a fragment of its pathway. Arrows are two-way because the pipeline did not curate directions.

reaction | equation | compartment | EC | gene rule | PMID
ATP:adenylylsulfate 3'-phosphotransferase | H(+) + 3'-phosphoadenosine-5'-phosphosulfate + ADP <-> adenosine 5'-phosphosulfate + ATP | intracellular | 2.7.1.25 | TRIADDRAFT_22394 or TRIADDRAFT_59822 | -
ATP:sulfate adenylyltransferase | H(+) + ATP + sulfate <-> diphosphate(3-) + adenosine 5'-phosphosulfate | intracellular | 2.7.7.4 | TRIADDRAFT_22394 | -
3'-Phospho-5'-adenylyl sulfate 3'-phosphohydrolase | H2O + 3'-phosphoadenosine-5'-phosphosulfate <-> adenosine 5'-phosphosulfate + phosphate | intracellular | 3.1.3.7 | TRIADDRAFT_59822 or TRIADDRAFT_22394 | -
ADP:sulfate adenylyltransferase | H(+) + sulfate + ADP <-> adenosine 5'-phosphosulfate + phosphate | intracellular | 2.7.7.5 | TRIADDRAFT_22394 | -
Adenylylsulfate sulfohydrolase | H2O + adenosine 5'-phosphosulfate <-> 2 H(+) + AMP + sulfate | intracellular | 3.6.2.1 | TRIADDRAFT_22394 | -
3'-phosphoadenylyl-sulfate sulfohydrolase | H2O + 3'-phosphoadenosine-5'-phosphosulfate <-> 2 H(+) + adenosine 3',5'-bisphosphate + sulfate | intracellular | 2.8.2.-, 3.6.1.9, 3.6.2.2 | TRIADDRAFT_58865 | -
Sulfite:oxygen oxidoreductase | H2O + dioxygen + HSO(3)(-) <-> H(+) + hydrogen peroxide + sulfate | intracellular | 1.8.3.1 | TRIADDRAFT_22538 | -
O3-acetyl-L-serine:hydrogen-sulfide 2-amino-2-carboxyethyltransferase | acetate + L-cysteine zwitterion <-> O-acetyl-L-serine zwitterion + hydrogen sulfide | intracellular | 2.5.1.47, 2.5.1.49, 2.5.1.65, 4.2.99.8 | TRIADDRAFT_50088 | -

Genes: TRIADDRAFT_22394, TRIADDRAFT_59822, TRIADDRAFT_58865, TRIADDRAFT_50088, TRIADDRAFT_22538